Valine, leucine, and isoleucine metabolism in Clostridium disporicum 2789STDY5608827
Subsystem of AGORA2 Clostridium disporicum 2789STDY5608827, a genome-scale metabolic model of Clostridium disporicum 2789STDY5608827, version 2.01. It holds 22 reactions and 12 genes.

reaction | equation | compartment | EC | gene rule | PMID
(R)-2,3-Dihydroxy-3-methylpentanoate:NADP+ oxidoreductase | (R)-2,3-Dihydroxy-3-methylpentanoate + NADP+ <-> (R)-3-Hydroxy-3-methyl-2-oxopentanoate + H+ + NADPH | cytosol | 1.1.1.86 | ARA36_RS16145 | -
(S)-2-Aceto-2-hydroxybutanoate isomerase | (S)-2-Aceto-2-hydroxybutanoate <-> (R)-3-Hydroxy-3-methyl-2-oxopentanoate | cytosol | 1.1.1.86, 5.4.99.3 | ARA36_RS16145 | -
acyl-CoA dehydrogenase (Isobutiryl-CoA) | 2 isobutyryl-CoA(4-) + O2 -> 2 2-Methylprop-2-enoyl-CoA + 2 H2O | cytosol | 1.3.8.1 | ARA36_RS08745 | -
dihydroxy-acid dehydratase (2,3-dihydroxy-3-methylbutanoate) | (R)-2,3-Dihydroxy-3-methylbutanoate -> 3-methyl-2-oxobutanoate + H2O | cytosol | 4.2.1.9 | ARA36_RS16135 | -
3-methyl-2-oxobutanoate synthase | 3-Carboxy-3-hydroxy-4-methylpentanoate + CoA + H+ <-> 3-methyl-2-oxobutanoate + Acetyl-CoA + H2O | cytosol | 2.3.3.13, 4.1.3.12 | ARA36_RS07235 | -
Valine Transaminase | 2-Oxoglutarate + L-valine <-> 3-methyl-2-oxobutanoate + L-glutamate | cytosol | 2.6.1.42, 2.6.1.6 | ARA36_RS12880 or ARA36_RS06615 | -
Isoleucine Transaminase | 2-Oxoglutarate + L-isoleucine <-> 3-methyl-2-oxopentanoate + L-glutamate | cytosol | 2.6.1.42 | ARA36_RS06615 or ARA36_RS12880 | -
2-oxoisovalerate dehydrogenase (acylating; 3-methyl-2-oxopentanoate) | 3-methyl-2-oxopentanoate + CoA + NAD+ -> 2-methylbutanoyl-CoA(4-) + CO2 + NADH | cytosol | 1.2.1.25 | - | -
(S)-2-methylbutanoyl-CoA:oxygen 2,3-oxidoreductase | 2 2-methylbutanoyl-CoA(4-) + O2 -> 2 2-methylcrotonoyl-CoA(4-) + 2 H2O | cytosol | 1.3.8.1 | ARA36_RS08745 | -
Leucine Transaminase | 2-Oxoglutarate + L-leucine <-> 4-methyl-2-oxopentanoate + L-glutamate | cytosol | 2.6.1.42, 2.6.1.6, 2.6.1.67 | ARA36_RS06615 or ARA36_RS12880 | -
2-oxoisovalerate dehydrogenase (acylating; 4-methyl-2-oxopentaoate) | 4-methyl-2-oxopentanoate + CoA + NAD+ <-> CO2 + Isovaleryl-CoA + NADH | cytosol | 1.2.1.25 | - | -
Dihydroxy-acid dehydratase (2,3-dihydroxy-3-methylpentanoate) | (R)-2,3-Dihydroxy-3-methylpentanoate -> 3-methyl-2-oxopentanoate + H2O | cytosol | 4.2.1.9 | ARA36_RS16135 | -
3-isopropylmalate dehydrogenase (EC 1.1.1.85) | 3-Carboxy-2-hydroxy-4-methylpentanoate + NAD+ <-> 3-Carboxy-4-methyl-2-oxopentanoate + H+ + NADH | cytosol | 1.1.1.85 | ARA36_RS16130 | -
3-isopropylmalate dehydratase | 3-Carboxy-2-hydroxy-4-methylpentanoate <-> 2-Isopropylmaleate + H2O | cytosol | 4.2.1.33 | ARA36_RS16125 or ARA36_RS16120 or (ARA36_RS16120 and ARA36_RS16125) | -
2-isopropylmalate hydratase | 2-Isopropylmaleate + H2O <-> 3-Carboxy-3-hydroxy-4-methylpentanoate | cytosol | 4.2.1.33 | ARA36_RS16125 or ARA36_RS16120 or (ARA36_RS16120 and ARA36_RS16125) | -
ketol-acid reductoisomerase (2,3-dihydroxy-3-methylbutanoate) | (R)-2,3-Dihydroxy-3-methylbutanoate + NADP+ <-> (S)-2-Acetolactate + H+ + NADPH | cytosol | 1.1.1.86 | ARA36_RS16145 | -
2-Acetolactate pyruvate-lyase (carboxylating) | (S)-2-Acetolactate + Thiamine diphosphate <-> Hydroxy ethyl Thiamin diphosphate + Pyruvate | cytosol | 2.2.1.6 | ARA36_RS16140 and ARA36_RS16110 | -
(S)-2-Aceto-2-hydroxybutanoate pyruvate-lyase (carboxylating) | 2-Oxobutanoate + Hydroxy ethyl Thiamin diphosphate <-> (S)-2-Aceto-2-hydroxybutanoate + Thiamine diphosphate | cytosol | 2.2.1.6 | ARA36_RS16110 and ARA36_RS16140 | -
pyruvatethiamin diphosphate acetaldehydetransferase | H+ + Pyruvate + Thiamine diphosphate -> CO2 + Hydroxy ethyl Thiamin diphosphate | cytosol | 2.2.1.6 | ARA36_RS16140 and ARA36_RS16110 | -
(S)-2-Acetolactate isomerase | (S)-2-Acetolactate <-> 2-Oxo-3-hydroxyisovalerate | cytosol | 5.4.99.3, 1.1.1.86 | ARA36_RS16145 | -
ketol-acid reductoisomerase (2,3-dihydroxy-3-methylbutanoate) | (R)-2,3-Dihydroxy-3-methylbutanoate + NADP+ <-> 2-Oxo-3-hydroxyisovalerate + H+ + NADPH | cytosol | 1.1.1.86 | ARA36_RS16145 | -
2-Methylacetyl-CoA thiolase | 2-methylacetoacetyl-CoA(4-) + CoA -> Acetyl-CoA + Propanoyl-CoA | cytosol | 2.3.1.16 | ARA36_RS09835 | -